Organism: Homo sapiens

Predicted complexes listed under this subunit:
- FSTL1, [this subunit] [hu.MAP3]
- CLDN7, [this subunit] [hu.MAP3]
- [this subunit], GALNT6 [hu.MAP2]
- CLDN7, EPCAM, [this subunit] [hu.MAP3]
- CLDN7, [this subunit], PAQR5 [hu.MAP3]
- CLDN7, EPCAM, [this subunit], PAQR5 [hu.MAP3]

Subunit: NDUFAF6